KBase model GCF_000153165.2: Glycolysis / Gluconeogenesis
Organism: Maribacter sp. HTCC2170
19 reactions and 25 genes.
The model file names no subsystems; reactions are grouped by the subsystem or pathway that their identifiers have in BiGG, VMH, KEGG or MetaCyc, so a group may be only a fragment of its pathway.

1. ATP:oxaloacetate carboxy-lyase (transphosphorylating;phosphoenolpyruvate-forming), EC 4.1.1.49
   ATP + Oxaloacetate => ADP + CO2 + Phosphoenolpyruvate  (cytosol)
   Genes: FB2170_RS04325 and FB2170_RS08865

2. ATP:pyruvate 2-O-phosphotransferase, EC 2.7.1.40
   ATP + Pyruvate <=> ADP + Phosphoenolpyruvate + H+  (cytosol)
   Genes: FB2170_RS07750

3. 2-phospho-D-glycerate hydro-lyase (phosphoenolpyruvate-forming), EC 4.2.1.11
   2-Phospho-D-glycerate <=> H2O + Phosphoenolpyruvate  (cytosol)
   Genes: FB2170_RS03660

4. D-Glyceraldehyde-3-phosphate:NAD+ oxidoreductase(phosphorylating), EC 1.2.1.12, 1.2.1.59
   NAD + Phosphate + Glyceraldehyde3-phosphate <=> NADH + H+ + 1,3-Bisphospho-D-glycerate  (cytosol)
   Genes: FB2170_RS00400 and FB2170_RS01560 and FB2170_RS14455 and FB2170_RS10940

5. ATP:3-phospho-D-glycerate 1-phosphotransferase, EC 2.7.2.3
   ATP + 3-Phosphoglycerate <=> ADP + 1,3-Bisphospho-D-glycerate  (cytosol)
   Genes: FB2170_RS07060

6. Acetaldehyde:NAD+ oxidoreductase, EC 1.2.1.3, 1.2.1.5
   H2O + NAD + Acetaldehyde => NADH + Acetate + 2 H+  (cytosol)
   Genes: FB2170_RS13315

7. Acetate:CoA ligase (AMP-forming), EC 6.2.1.1
   ATP + CoA + Acetate <=> PPi + AMP + Acetyl-CoA + H+  (cytosol)
   Genes: FB2170_RS10795

8. acetyl-CoA:enzyme N6-(dihydrolipoyl)lysine S-acetyltransferase, EC 2.3.1.12
   Acetyl-CoA + Dihydrolipoamide <=> CoA + S-Acetyldihydrolipoamide  (cytosol)
   Genes: FB2170_RS01255

9. 2-(alpha-Hydroxyethyl)thiamine diphosphate:lipoamide, EC 1.2.4.1
   Lipoamide + 2-Hydroxyethyl-ThPP <=> TPP + S-Acetyldihydrolipoamide  (cytosol)
   Genes: FB2170_RS13130 or (FB2170_RS01145 and FB2170_RS01260)

10. pyruvate:thiamin diphosphate acetaldehydetransferase (decarboxylating), EC 1.2.4.1, 2.2.1.6, 4.1.1.1
   Pyruvate + TPP + H+ => CO2 + 2-Hydroxyethyl-ThPP  (cytosol)
   Genes: (FB2170_RS13270 and FB2170_RS13275) or FB2170_RS13130 or (FB2170_RS01145 and FB2170_RS01260)

11. (S)-Lactate:NAD+ oxidoreductase, EC 1.1.1.27
   NAD + L-Lactate <=> NADH + Pyruvate + H+  (cytosol)
   Genes: FB2170_RS01290

12. D-glyceraldehyde-3-phosphate aldose-ketose-isomerase, EC 5.3.1.1
   Glyceraldehyde3-phosphate <=> Glycerone-phosphate  (cytosol)
   Genes: FB2170_RS02955

13. glycogen synthase (ADPGlc), EC 2.4.1.21
   ADPglucose + glycogen(n-1) <=> ADP + Glycogen  (cytosol)
   Genes: FB2170_RS03655

14. 2-Phospho-D-glycerate 2,3-phosphomutase, EC 5.4.2.1, 5.4.2.11, 5.4.2.12
   2-Phospho-D-glycerate <=> 3-Phosphoglycerate  (cytosol)
   Genes: FB2170_RS00565

15. alpha-D-Glucose 1-phosphate 1,6-phosphomutase, EC 5.4.2.2, 5.4.2.5
   Glucose-1-phosphate <=> D-glucose-6-phosphate  (cytosol)
   Genes: FB2170_RS14790

16. alpha-D-Glucose 6-phosphate ketol-isomerase, EC 5.1.3.15, 5.3.1.9
   D-glucose-6-phosphate <=> beta-D-Glucose 6-phosphate  (cytosol)
   Genes: FB2170_RS08325

17. beta-D-Glucose 6-phosphate ketol-isomerase, EC 5.3.1.9
   beta-D-Glucose 6-phosphate <=> D-fructose-6-phosphate  (cytosol)
   Genes: FB2170_RS08325

18. ATP:beta-D-glucose 6-phosphotransferase, EC 2.7.1.1, 2.7.1.2
   ATP + beta-D-Glucose <=> ADP + H+ + beta-D-Glucose 6-phosphate  (cytosol)
   Genes: FB2170_RS08660

19. D-glucose 1-epimerase, EC 5.1.3.3
   D-Glucose <=> beta-D-Glucose  (cytosol)
   Genes: FB2170_RS15450

Genes: FB2170_RS04325, FB2170_RS08865, FB2170_RS13130, FB2170_RS01145, FB2170_RS01260, FB2170_RS07750, FB2170_RS00400, FB2170_RS01560, FB2170_RS14455, FB2170_RS10940, FB2170_RS13315, FB2170_RS08325, FB2170_RS01290, FB2170_RS02955, FB2170_RS03655, FB2170_RS01255, FB2170_RS08660, FB2170_RS07060, FB2170_RS00565, FB2170_RS13270, FB2170_RS13275, FB2170_RS03660, FB2170_RS10795, FB2170_RS14790, FB2170_RS15450